Organism: Oscillatoria nigro-viridis PCC 7112, genome GCF_000317475.1 (Cyanobacteriota); 13 of 18 orthologous groups of one pathway present.

- Glk, Glucokinase (COG0837; EC 2.7.1.2): OSC7112_RS04705 (WP_015174823.1, 346 aa)
  D-glucose + ATP = D-glucose 6-phosphate + ADP + H(+)
- Pgi, Glucose-6-phosphate isomerase (COG0166; EC 5.3.1.9): OSC7112_RS24330 (WP_015178388.1, 530 aa)
  alpha-D-glucose 6-phosphate = beta-D-fructose 6-phosphate
- OxdD, Oxalate decarboxylase/archaeal phosphoglucose isomerase (COG2140; EC 5.3.1.9): OSC7112_RS17665 (WP_015177184.1, 163 aa)
  alpha-D-glucose 6-phosphate = beta-D-fructose 6-phosphate
- PfkA, 6-phosphofructokinase, ATP- or PPi-dependent (COG0205; EC 2.7.1.11;EC 2.7.1.90): OSC7112_RS26520 (WP_015178773.1, 360 aa)
  beta-D-fructose 6-phosphate + ATP = beta-D-fructose 1,6-bisphosphate + ADP + H(+); beta-D-fructose 6-phosphate + diphosphate = beta-D-fructose 1,6-bisphosphate + phosphate + H(+)
- RbsK, 6-phosphofructokinase, ribokinase family (COG0524; EC 2.7.1.11): OSC7112_RS15245 (WP_041622548.1, 286 aa), OSC7112_RS16900 (WP_015177041.1, 325 aa), OSC7112_RS29395 (WP_041623625.1, 343 aa), OSC7112_RS30460 (WP_015179528.1, 308 aa)
  beta-D-fructose 6-phosphate + ATP = beta-D-fructose 1,6-bisphosphate + ADP + H(+)
- Fba, Fructose bisphosphate aldolase, class II (COG0191; EC 4.1.2.13): OSC7112_RS06165 (WP_015175100.1, 317 aa), OSC7112_RS17475 (WP_015177149.1, 359 aa)
  beta-D-fructose 1,6-bisphosphate = D-glyceraldehyde 3-phosphate + dihydroxyacetone phosphate
- FbaB, Fructose bisphosphate aldolase, class IA (COG1830; EC 4.1.2.13): OSC7112_RS09955 (WP_015175783.1, 360 aa)
  beta-D-fructose 1,6-bisphosphate = D-glyceraldehyde 3-phosphate + dihydroxyacetone phosphate
- TpiA, Triosephosphate isomerase (COG0149; EC 5.3.1.1): OSC7112_RS06505 (WP_015175167.1, 241 aa)
  D-glyceraldehyde 3-phosphate = dihydroxyacetone phosphate
- GapA, Glyceraldehyde-3-phosphate dehydrogenase (COG0057; EC 1.2.1.12): OSC7112_RS00125 (WP_015174009.1, 343 aa), OSC7112_RS24375 (WP_015178398.1, 339 aa)
  D-glyceraldehyde 3-phosphate + phosphate + NAD(+) = (2R)-3-phospho-glyceroyl phosphate + NADH + H(+)
- Pgk, 3-phosphoglycerate kinase (COG0126; EC 2.7.2.3): OSC7112_RS19365 (WP_015177490.1, 399 aa)
  (2R)-3-phosphoglycerate + ATP = (2R)-3-phospho-glyceroyl phosphate + ADP
- GpmI, Phosphoglycerate mutase, BPG-independent (COG0696; EC 5.4.2.12): OSC7112_RS06915 (WP_015175237.1, 532 aa)
  (2R)-2-phosphoglycerate = (2R)-3-phosphoglycerate
- Eno, Enolase (COG0148; EC 4.2.1.11): OSC7112_RS23550 (WP_317623958.1, 429 aa)
  (2R)-2-phosphoglycerate = phosphoenolpyruvate + H2O
- PykF, Pyruvate kinase (COG0469; EC 2.7.1.40): OSC7112_RS19525 (WP_015177519.1, 595 aa)
  pyruvate + ATP = phosphoenolpyruvate + ADP + H(+)
Not found in this genome: Hxk (COG5026), Pfk2 (COG4809), Fba1 (COG3588), GpmA (COG0588), ApgM (COG3635)

Pathway or system: Glycolysis.
